Dracocephalum ruyschiana (part 4 of 4)

CE8+CE8
  DADRRU1EN2_LOCUS19937 [CAN8711240.1]
CE11
  DADRRU1EN1_LOCUS6094 [CAN8688916.1]
  DADRRU1EN2_LOCUS6141 [CAN8663175.1]
CE13
  DADRRU1EN2_LOCUS21496 [CAN8716631.1]
  DADRRU1EN2_LOCUS18001 [CAN8702857.1]
  DADRRU1EN1_LOCUS15839 (fragment) [CAN8728595.1]
  DADRRU1EN1_LOCUS15840 [CAN8728599.1]
  DADRRU1EN1_LOCUS20565 [CAN8741767.1]
  DADRRU1EN1_LOCUS15842 [CAN8728607.1]
  DADRRU1EN2_LOCUS13318 [CAN8684376.1]
  DADRRU1EN1_LOCUS11470 [CAN8709461.1]
  DADRRU1EN1_LOCUS20373 [CAN8741383.1]
  DADRRU1EN1_LOCUS21182 (fragment) [CAN8743098.1]
  DADRRU1EN2_LOCUS20250 [CAN8712428.1]
  DADRRU1EN2_LOCUS1755 (fragment) [CAN8654227.1]
  DADRRU1EN1_LOCUS21170 (fragment) [CAN8743062.1]
  DADRRU1EN2_LOCUS21245 (fragment) [CAN8715743.1]
  DADRRU1EN1_LOCUS1830 (fragment) [CAN8674348.1]
  DADRRU1EN2_LOCUS20631 [CAN8713571.1]
  DADRRU1EN2_LOCUS21257 [CAN8715779.1]
  DADRRU1EN1_LOCUS21412 [CAN8743787.1]
  DADRRU1EN1_LOCUS5261 [CAN8685580.1]
  DADRRU1EN1_LOCUS21414 (fragment) [CAN8743793.1]
  DADRRU1EN2_LOCUS21498 (fragment) [CAN8716639.1]
  DADRRU1EN1_LOCUS23417 (fragment) [CAN8750720.1]
  DADRRU1EN2_LOCUS21246 [CAN8715746.1]
  DADRRU1EN2_LOCUS11512 [CAN8677263.1]
  DADRRU1EN1_LOCUS17849 [CAN8733076.1]
  DADRRU1EN1_LOCUS19702 (fragment) [CAN8739916.1]
  DADRRU1EN1_LOCUS17640 (fragment) [CAN8732658.1]
  DADRRU1EN1_LOCUS20188 [CAN8740973.1]
  DADRRU1EN2_LOCUS5268 (fragment) [CAN8662121.1]
  DADRRU1EN2_LOCUS15981 [CAN8695789.1]
  DADRRU1EN2_LOCUS19764 (fragment) [CAN8710546.1]
  DADRRU1EN1_LOCUS13268 [CAN8717857.1]
  DADRRU1EN1_LOCUS5317 (fragment) [CAN8685805.1]
  DADRRU1EN1_LOCUS21171 [CAN8743065.1]
  DADRRU1EN2_LOCUS20432 [CAN8712973.1]
  DADRRU1EN1_LOCUS4246 [CAN8680153.1]
  DADRRU1EN2_LOCUS23506 (fragment) [CAN8726198.1]
  DADRRU1EN2_LOCUS5209 [CAN8662062.1]
  DADRRU1EN2_LOCUS4175 [CAN8658722.1]
CE13+CE13
  DADRRU1EN1_LOCUS23420 (fragment) [CAN8750723.1]
CEnc
  DADRRU1EN1_LOCUS10374 [CAN8705537.1]
  DADRRU1EN2_LOCUS10397 [CAN8673921.1]
  DADRRU1EN1_LOCUS6411 [CAN8690116.1]
AA1
  DADRRU1EN1_LOCUS8436 [CAN8696824.1]
  DADRRU1EN1_LOCUS1806 [CAN8674276.1]
  DADRRU1EN1_LOCUS23006 [CAN8750211.1]
  DADRRU1EN2_LOCUS8464 [CAN8667521.1]
  DADRRU1EN1_LOCUS1891 [CAN8674531.1]
  DADRRU1EN2_LOCUS3730 [CAN8658173.1]
  DADRRU1EN1_LOCUS3796 [CAN8679293.1]
  DADRRU1EN2_LOCUS10112 [CAN8673066.1]
  DADRRU1EN1_LOCUS7298 [CAN8692801.1]
  DADRRU1EN1_LOCUS19329 [CAN8739170.1]
  DADRRU1EN1_LOCUS8508 (fragment) [CAN8697113.1]
  DADRRU1EN1_LOCUS1894 [CAN8674540.1]
  DADRRU1EN1_LOCUS10083 [CAN8704664.1]
  DADRRU1EN1_LOCUS22436 (fragment) [CAN8748889.1]
  DADRRU1EN1_LOCUS1832 [CAN8674354.1]
  DADRRU1EN1_LOCUS11419 [CAN8709258.1]
  DADRRU1EN1_LOCUS8425 [CAN8696779.1]
  DADRRU1EN1_LOCUS22412 [CAN8748817.1]
  DADRRU1EN2_LOCUS910 [CAN8651786.1]
  DADRRU1EN1_LOCUS20167 [CAN8740909.1]
  DADRRU1EN2_LOCUS22487 [CAN8722224.1]
  DADRRU1EN2_LOCUS1495 [CAN8653478.1]
  DADRRU1EN2_LOCUS7517 [CAN8665927.1]
  DADRRU1EN1_LOCUS23185 [CAN8750488.1]
  DADRRU1EN1_LOCUS1245 [CAN8672591.1]
  DADRRU1EN2_LOCUS20229 [CAN8712365.1]
  DADRRU1EN1_LOCUS1578 [CAN8673590.1]
  DADRRU1EN2_LOCUS8473 [CAN8667530.1]
  DADRRU1EN2_LOCUS1824 [CAN8654423.1]
  DADRRU1EN2_LOCUS7348 [CAN8665589.1]
  DADRRU1EN1_LOCUS11422 [CAN8709270.1]
  DADRRU1EN2_LOCUS22508 [CAN8722308.1]
  DADRRU1EN2_LOCUS1163 [CAN8652512.1]
  DADRRU1EN1_LOCUS22415 [CAN8748826.1]
  DADRRU1EN1_LOCUS2847 [CAN8677399.1]
  DADRRU1EN2_LOCUS20230 [CAN8712368.1]
  DADRRU1EN2_LOCUS11461 [CAN8677110.1]
  DADRRU1EN2_LOCUS19390 [CAN8709045.1]
  DADRRU1EN1_LOCUS7468 [CAN8693394.1]
  DADRRU1EN1_LOCUS22411 (fragment) [CAN8748814.1]
  DADRRU1EN2_LOCUS1827 [CAN8654432.1]
  DADRRU1EN2_LOCUS6365 [CAN8663623.1]
  DADRRU1EN1_LOCUS17146 (fragment) [CAN8731670.1]
  DADRRU1EN2_LOCUS1757 [CAN8654232.1]
  DADRRU1EN2_LOCUS11466 [CAN8677125.1]
  DADRRU1EN1_LOCUS995 [CAN8671841.1]
  DADRRU1EN1_LOCUS20166 [CAN8740906.1]
  DADRRU1EN2_LOCUS2779 [CAN8656351.1]
  DADRRU1EN1_LOCUS8085 (fragment) [CAN8695410.1]
  DADRRU1EN2_LOCUS9246 [CAN8670888.1]
  DADRRU1EN2_LOCUS22486 [CAN8722220.1]
  DADRRU1EN2_LOCUS1731 [CAN8654159.1]
  DADRRU1EN1_LOCUS9213 [CAN8701653.1]
  DADRRU1EN1_LOCUS6328 [CAN8689852.1]
  DADRRU1EN1_LOCUS12402 [CAN8714815.1]
  DADRRU1EN2_LOCUS8072 (fragment) [CAN8667037.1]
  DADRRU1EN2_LOCUS23281 [CAN8725409.1]
  DADRRU1EN2_LOCUS11465 [CAN8677122.1]
  DADRRU1EN1_LOCUS22414 [CAN8748823.1]
  DADRRU1EN2_LOCUS12468 [CAN8681752.1]
  DADRRU1EN2_LOCUS23089 (fragment) [CAN8724639.1]
AA2
  DADRRU1EN1_LOCUS8318 (fragment) [CAN8696350.1]
  DADRRU1EN2_LOCUS4410 [CAN8658957.1]
  DADRRU1EN1_LOCUS962 (fragment) [CAN8671742.1]
  DADRRU1EN1_LOCUS9857 [CAN8703901.1]
  DADRRU1EN2_LOCUS883 [CAN8651709.1]
  DADRRU1EN1_LOCUS21576 [CAN8744281.1]
  DADRRU1EN1_LOCUS12287 [CAN8714353.1]
  DADRRU1EN2_LOCUS21667 [CAN8717314.1]
  DADRRU1EN2_LOCUS8352 (fragment) [CAN8667409.1]
  DADRRU1EN2_LOCUS12350 [CAN8681416.1]
  DADRRU1EN1_LOCUS3884 [CAN8679429.1]
  DADRRU1EN2_LOCUS3817 [CAN8658340.1]
  DADRRU1EN1_LOCUS4482 [CAN8680625.1]
  DADRRU1EN2_LOCUS9888 [CAN8672394.1]
AA3
  DADRRU1EN1_LOCUS23338 [CAN8750641.1]
  DADRRU1EN1_LOCUS17719 [CAN8732816.1]
  DADRRU1EN2_LOCUS19848 [CAN8710883.1]
  DADRRU1EN1_LOCUS5386 [CAN8686080.1]
  DADRRU1EN2_LOCUS17890 [CAN8702414.1]
  DADRRU1EN2_LOCUS5416 [CAN8662269.1]
  DADRRU1EN1_LOCUS5428 [CAN8686247.1]
  DADRRU1EN2_LOCUS19846 (fragment) [CAN8710875.1]
  DADRRU1EN1_LOCUS23261 [CAN8750564.1]
  DADRRU1EN1_LOCUS19786 [CAN8740084.1]
  DADRRU1EN2_LOCUS5377 [CAN8662230.1]
  DADRRU1EN2_LOCUS23353 [CAN8725696.1]
  DADRRU1EN1_LOCUS17716 (fragment) [CAN8732810.1]
  DADRRU1EN2_LOCUS17342 [CAN8700456.1]
  DADRRU1EN1_LOCUS17715 [CAN8732808.1]
  DADRRU1EN1_LOCUS17718 [CAN8732814.1]
  DADRRU1EN1_LOCUS5405 [CAN8686156.1]
  DADRRU1EN2_LOCUS17893 [CAN8702426.1]
  DADRRU1EN2_LOCUS5364 [CAN8662217.1]
  DADRRU1EN2_LOCUS17895 [CAN8702434.1]
  DADRRU1EN2_LOCUS5376 [CAN8662229.1]
  DADRRU1EN2_LOCUS23422 [CAN8725946.1]
AA5
  DADRRU1EN2_LOCUS11629 [CAN8677614.1]
  DADRRU1EN1_LOCUS11589 [CAN8709934.1]
  DADRRU1EN2_LOCUS11631 [CAN8677620.1]
  DADRRU1EN2_LOCUS3187 [CAN8657132.1]
  DADRRU1EN1_LOCUS11588 [CAN8709930.1]
  DADRRU1EN2_LOCUS22044 [CAN8720450.1]
  DADRRU1EN1_LOCUS11596 [CAN8709962.1]
  DADRRU1EN2_LOCUS11851 [CAN8678258.1]
  DADRRU1EN1_LOCUS13461 [CAN8718435.1]
  DADRRU1EN2_LOCUS13508 [CAN8685137.1]
  DADRRU1EN2_LOCUS1776 (fragment) [CAN8654288.1]
  DADRRU1EN2_LOCUS11639 [CAN8677644.1]
  DADRRU1EN1_LOCUS11784 [CAN8710713.1]
  DADRRU1EN1_LOCUS3263 [CAN8678501.1]
  DADRRU1EN1_LOCUS9710 [CAN8703460.1]
  DADRRU1EN1_LOCUS11587 [CAN8709926.1]
  DADRRU1EN1_LOCUS21089 [CAN8742819.1]
  DADRRU1EN1_LOCUS21975 [CAN8747506.1]
  DADRRU1EN2_LOCUS22045 [CAN8720454.1]
  DADRRU1EN2_LOCUS11627 [CAN8677608.1]
  DADRRU1EN2_LOCUS21154 [CAN8715471.1]
  DADRRU1EN1_LOCUS21976 [CAN8747509.1]
  DADRRU1EN2_LOCUS9741 [CAN8671953.1]
  DADRRU1EN2_LOCUS11628 [CAN8677611.1]
  DADRRU1EN1_LOCUS1853 [CAN8674417.1]
AA6
  DADRRU1EN2_LOCUS20025 [CAN8711594.1]
  DADRRU1EN1_LOCUS8412 [CAN8696727.1]
  DADRRU1EN2_LOCUS14372 [CAN8688592.1]
  DADRRU1EN1_LOCUS19972 [CAN8740456.1]
  DADRRU1EN2_LOCUS10549 [CAN8674377.1]
  DADRRU1EN2_LOCUS9837 [CAN8672241.1]
  DADRRU1EN1_LOCUS6353 [CAN8689941.1]
  DADRRU1EN1_LOCUS14327 [CAN8720861.1]
  DADRRU1EN2_LOCUS6386 [CAN8663665.1]
  DADRRU1EN2_LOCUS8450 [CAN8667507.1]
  DADRRU1EN1_LOCUS9807 [CAN8703751.1]
AAnc
  DADRRU1EN2_LOCUS17572 [CAN8701146.1]
  DADRRU1EN1_LOCUS16974 [CAN8731271.1]
  DADRRU1EN1_LOCUS17372 [CAN8732122.1]
  DADRRU1EN1_LOCUS7517 [CAN8693558.1]
  DADRRU1EN2_LOCUS7709 [CAN8666311.1]
  DADRRU1EN1_LOCUS21905 [CAN8747296.1]
  DADRRU1EN1_LOCUS12218 [CAN8714077.1]
  DADRRU1EN1_LOCUS8223 [CAN8695968.1]
  DADRRU1EN1_LOCUS21159 [CAN8743029.1]
  DADRRU1EN1_LOCUS8224 [CAN8695972.1]
  DADRRU1EN1_LOCUS11734 [CAN8710513.1]
  DADRRU1EN2_LOCUS13377 [CAN8684613.1]
  DADRRU1EN2_LOCUS21983 [CAN8720205.1]
  DADRRU1EN1_LOCUS13324 [CAN8718025.1]
  DADRRU1EN2_LOCUS8260 [CAN8667317.1]
  DADRRU1EN2_LOCUS11792 [CAN8678104.1]
  DADRRU1EN2_LOCUS7561 [CAN8666015.1]
  DADRRU1EN2_LOCUS21234 [CAN8715710.1]
AAnc+AAnc
  DADRRU1EN1_LOCUS2223 [CAN8675526.1]
  DADRRU1EN2_LOCUS19592 [CAN8709857.1]
  DADRRU1EN2_LOCUS2155 [CAN8655163.1]
  DADRRU1EN1_LOCUS19533 [CAN8739578.1]
CBM18+GH19
  DADRRU1EN1_LOCUS16487 [CAN8730022.1]
  DADRRU1EN1_LOCUS16486 [CAN8730020.1]
CBM18+GH19+CBM18+GH19
  DADRRU1EN2_LOCUS16637 [CAN8698422.1]
CBM20
  DADRRU1EN1_LOCUS9197 [CAN8701589.1]
  DADRRU1EN1_LOCUS21715 [CAN8746726.1]
  DADRRU1EN2_LOCUS9235 [CAN8670866.1]
  DADRRU1EN2_LOCUS21792 [CAN8719598.1]
CBM20+CBM20+GH77
  DADRRU1EN1_LOCUS8910 [CAN8698672.1]
  DADRRU1EN2_LOCUS8942 [CAN8667999.1]
CBM22+CBM22+CBM22+GH10
  DADRRU1EN1_LOCUS23883 [CAN8751558.1]
  DADRRU1EN2_LOCUS24056 [CAN8727916.1]
CBM22+GH10
  DADRRU1EN2_LOCUS12361 [CAN8681459.1]
  DADRRU1EN2_LOCUS18477 [CAN8705767.1]
  DADRRU1EN2_LOCUS6486 [CAN8663865.1]
  DADRRU1EN1_LOCUS23153 [CAN8750456.1]
  DADRRU1EN1_LOCUS23152 [CAN8750455.1]
  DADRRU1EN1_LOCUS18444 [CAN8736576.1]
  DADRRU1EN1_LOCUS18419 (fragment) [CAN8736501.1]
  DADRRU1EN1_LOCUS6448 [CAN8690226.1]
  DADRRU1EN1_LOCUS12297 [CAN8714393.1]
CBM32
  DADRRU1EN1_LOCUS17796 [CAN8732970.1]
  DADRRU1EN2_LOCUS17985 [CAN8702793.1]
  DADRRU1EN1_LOCUS17836 [CAN8733050.1]
CBM43
  DADRRU1EN1_LOCUS22830 [CAN8749859.1]
  DADRRU1EN1_LOCUS12666 [CAN8715706.1]
  DADRRU1EN2_LOCUS22989 [CAN8724237.1]
  DADRRU1EN2_LOCUS15471 [CAN8692130.1]
  DADRRU1EN1_LOCUS23620 [CAN8751032.1]
  DADRRU1EN1_LOCUS9263 [CAN8701853.1]
  DADRRU1EN1_LOCUS12012 [CAN8711623.1]
  DADRRU1EN1_LOCUS10321 [CAN8705378.1]
  DADRRU1EN2_LOCUS22550 [CAN8722477.1]
  DADRRU1EN1_LOCUS20357 [CAN8741351.1]
  DADRRU1EN2_LOCUS11877 [CAN8678310.1]
  DADRRU1EN1_LOCUS22477 [CAN8749012.1]
  DADRRU1EN2_LOCUS9301 [CAN8670998.1]
  DADRRU1EN2_LOCUS10629 [CAN8674617.1]
  DADRRU1EN2_LOCUS3114 [CAN8656994.1]
  DADRRU1EN2_LOCUS14099 [CAN8687500.1]
  DADRRU1EN1_LOCUS8046 [CAN8695251.1]
  DADRRU1EN1_LOCUS14070 [CAN8719894.1]
  DADRRU1EN1_LOCUS9357 [CAN8702230.1]
  DADRRU1EN2_LOCUS9400 [CAN8671196.1]
  DADRRU1EN2_LOCUS14545 [CAN8689281.1]
  DADRRU1EN1_LOCUS15380 [CAN8725059.1]
  DADRRU1EN2_LOCUS16543 [CAN8698046.1]
  DADRRU1EN2_LOCUS8090 [CAN8667073.1]
  DADRRU1EN1_LOCUS13596 [CAN8718767.1]
  DADRRU1EN2_LOCUS12073 (fragment) [CAN8678702.1]
  DADRRU1EN1_LOCUS14578 (fragment) [CAN8721861.1]
  DADRRU1EN2_LOCUS10343 [CAN8673760.1]
  DADRRU1EN1_LOCUS16396 [CAN8729840.1]
  DADRRU1EN1_LOCUS10602 [CAN8706272.1]
  DADRRU1EN2_LOCUS12732 (fragment) [CAN8682544.1]
  DADRRU1EN2_LOCUS11220 [CAN8676387.1]
  DADRRU1EN1_LOCUS17102 [CAN8731582.1]
  DADRRU1EN1_LOCUS3192 [CAN8678359.1]
  DADRRU1EN2_LOCUS14640 [CAN8689660.1]
  DADRRU1EN2_LOCUS23713 [CAN8726820.1]
  DADRRU1EN2_LOCUS22914 [CAN8723935.1]
  DADRRU1EN1_LOCUS22899 [CAN8749997.1]
  DADRRU1EN2_LOCUS13642 [CAN8685671.1]
  DADRRU1EN1_LOCUS14489 [CAN8721504.1]
  DADRRU1EN1_LOCUS16736 [CAN8730558.1]
  DADRRU1EN1_LOCUS11813 [CAN8710829.1]
  DADRRU1EN2_LOCUS17314 (fragment) [CAN8700372.1]
  DADRRU1EN2_LOCUS16899 [CAN8699225.1]
  DADRRU1EN2_LOCUS17993 [CAN8702825.1]
  DADRRU1EN2_LOCUS20415 [CAN8712922.1]
CBM45+CBM45
  DADRRU1EN2_LOCUS6473 [CAN8663839.1]
  DADRRU1EN1_LOCUS13363 [CAN8718142.1]
  DADRRU1EN1_LOCUS23040 [CAN8750279.1]
  DADRRU1EN1_LOCUS6436 [CAN8690190.1]
  DADRRU1EN2_LOCUS13415 [CAN8684765.1]
  DADRRU1EN2_LOCUS23124 [CAN8724780.1]
CBM45+CBM45+GH13
  DADRRU1EN2_LOCUS13514 [CAN8685161.1]
  DADRRU1EN1_LOCUS13467 [CAN8718453.1]
CBM48
  DADRRU1EN1_LOCUS7470 [CAN8693400.1]
  DADRRU1EN1_LOCUS16210 [CAN8729468.1]
  DADRRU1EN2_LOCUS16357 [CAN8697299.1]
  DADRRU1EN2_LOCUS14562 [CAN8689349.1]
  DADRRU1EN1_LOCUS24020 [CAN8751919.1]
  DADRRU1EN1_LOCUS17393 [CAN8732164.1]
  DADRRU1EN2_LOCUS24185 [CAN8728430.1]
  DADRRU1EN2_LOCUS19667 [CAN8710157.1]
  DADRRU1EN2_LOCUS2483 [CAN8655783.1]
  DADRRU1EN1_LOCUS2547 [CAN8676500.1]
  DADRRU1EN2_LOCUS13503 [CAN8685117.1]
  DADRRU1EN1_LOCUS18330 [CAN8736234.1]
  DADRRU1EN1_LOCUS14503 [CAN8721560.1]
  DADRRU1EN2_LOCUS18388 [CAN8705500.1]
  DADRRU1EN1_LOCUS20986 [CAN8742609.1]
  DADRRU1EN2_LOCUS21047 [CAN8715136.1]
  DADRRU1EN2_LOCUS7519 [CAN8665931.1]
  DADRRU1EN2_LOCUS22812 [CAN8723526.1]
  DADRRU1EN1_LOCUS13456 [CAN8718420.1]
  DADRRU1EN1_LOCUS19613 [CAN8739738.1]
  DADRRU1EN2_LOCUS17585 [CAN8701195.1]
  DADRRU1EN1_LOCUS22729 [CAN8749657.1]
CBM48+GH13
  DADRRU1EN1_LOCUS11454 [CAN8709399.1]
  DADRRU1EN1_LOCUS18574 [CAN8736966.1]
  DADRRU1EN1_LOCUS2046 [CAN8674995.1]
  DADRRU1EN1_LOCUS17365 [CAN8732108.1]
  DADRRU1EN2_LOCUS18625 [CAN8706265.1]
  DADRRU1EN2_LOCUS2655 [CAN8656116.1]
  DADRRU1EN2_LOCUS1981 [CAN8654831.1]
  DADRRU1EN2_LOCUS17568 [CAN8701134.1]
  DADRRU1EN2_LOCUS11492 [CAN8677203.1]
  DADRRU1EN2_LOCUS11094 (fragment) [CAN8676009.1]
  DADRRU1EN1_LOCUS2714 [CAN8677001.1]
CBM50
  DADRRU1EN1_LOCUS19724 [CAN8739960.1]
  DADRRU1EN2_LOCUS4758 [CAN8659305.1]
  DADRRU1EN1_LOCUS2415 [CAN8676103.1]
  DADRRU1EN2_LOCUS24146 [CAN8728273.1]
  DADRRU1EN1_LOCUS15954 [CAN8728954.1]
  DADRRU1EN2_LOCUS13418 [CAN8684777.1]
  DADRRU1EN1_LOCUS23974 [CAN8751781.1]
  DADRRU1EN2_LOCUS13651 [CAN8685707.1]
  DADRRU1EN1_LOCUS4797 [CAN8681392.1]
  DADRRU1EN1_LOCUS8588 [CAN8697433.1]
  DADRRU1EN1_LOCUS13366 [CAN8718150.1]
  DADRRU1EN2_LOCUS19786 [CAN8710634.1]
  DADRRU1EN1_LOCUS21378 [CAN8743685.1]
  DADRRU1EN2_LOCUS16109 [CAN8696304.1]
  DADRRU1EN2_LOCUS8620 [CAN8667677.1]
  DADRRU1EN1_LOCUS12588 [CAN8715470.1]
  DADRRU1EN2_LOCUS8094 (fragment) [CAN8667081.1]
  DADRRU1EN2_LOCUS12649 [CAN8682295.1]
  DADRRU1EN1_LOCUS13606 [CAN8718787.1]
CBM50+CBM50
  DADRRU1EN1_LOCUS12200 [CAN8714005.1]
  DADRRU1EN2_LOCUS12265 [CAN8681132.1]
CBM53+CBM53+CBM53+GT5
  DADRRU1EN2_LOCUS14441 [CAN8688866.1]
  DADRRU1EN1_LOCUS14393 [CAN8721124.1]
CBM57
  DADRRU1EN1_LOCUS997 [CAN8671847.1]
  DADRRU1EN1_LOCUS19286 [CAN8739084.1]
  DADRRU1EN2_LOCUS913 [CAN8651794.1]
  DADRRU1EN2_LOCUS14693 [CAN8689872.1]
  DADRRU1EN1_LOCUS14625 [CAN8722050.1]
CBM57+CBM57
  DADRRU1EN1_LOCUS15896 [CAN8728780.1]
  DADRRU1EN2_LOCUS16042 [CAN8696033.1]
CBM57+CBMnc
  DADRRU1EN2_LOCUS15349 [CAN8691765.1]
  DADRRU1EN1_LOCUS15257 [CAN8724568.1]
  DADRRU1EN2_LOCUS15350 [CAN8691768.1]
CBM92+GH5
  DADRRU1EN2_LOCUS10066 [CAN8672928.1]
  DADRRU1EN2_LOCUS22507 [CAN8722304.1]
  DADRRU1EN1_LOCUS22435 [CAN8748886.1]
  DADRRU1EN2_LOCUS22506 [CAN8722300.1]
  DADRRU1EN1_LOCUS22434 [CAN8748883.1]
  DADRRU1EN1_LOCUS10035 [CAN8704483.1]
CBM95+GT92
  DADRRU1EN1_LOCUS13839 [CAN8719253.1]
  DADRRU1EN1_LOCUS11539 [CAN8709734.1]
  DADRRU1EN2_LOCUS11583 [CAN8677476.1]
  DADRRU1EN2_LOCUS13888 [CAN8686657.1]
CBMnc
  DADRRU1EN2_LOCUS15385 [CAN8691873.1]
  DADRRU1EN1_LOCUS22770 [CAN8749739.1]
  DADRRU1EN1_LOCUS12079 [CAN8711890.1]
  DADRRU1EN1_LOCUS14098 [CAN8719978.1]
  DADRRU1EN1_LOCUS21582 [CAN8744299.1]
  DADRRU1EN1_LOCUS10379 [CAN8705552.1]
  DADRRU1EN2_LOCUS19343 [CAN8708857.1]
  DADRRU1EN2_LOCUS80 [CAN8649183.1]
  DADRRU1EN1_LOCUS15575 [CAN8725837.1]
  DADRRU1EN1_LOCUS15299 [CAN8724736.1]
  DADRRU1EN2_LOCUS998 [CAN8652034.1]
  DADRRU1EN2_LOCUS22854 [CAN8723694.1]
  DADRRU1EN2_LOCUS14126 [CAN8687608.1]
  DADRRU1EN1_LOCUS1096 [CAN8672144.1]
  DADRRU1EN2_LOCUS10402 [CAN8673936.1]
  DADRRU1EN1_LOCUS168 [CAN8670122.1]
  DADRRU1EN2_LOCUS21673 [CAN8717338.1]
  DADRRU1EN2_LOCUS20060 [CAN8711732.1]
  DADRRU1EN2_LOCUS1125 [CAN8652400.1]
  DADRRU1EN1_LOCUS401 [CAN8670588.1]
  DADRRU1EN1_LOCUS8329 [CAN8696394.1]
  DADRRU1EN1_LOCUS1212 [CAN8672492.1]
  DADRRU1EN2_LOCUS15626 [CAN8692674.1]
  DADRRU1EN1_LOCUS20005 [CAN8740522.1]
  DADRRU1EN2_LOCUS332 [CAN8649913.1]
  DADRRU1EN2_LOCUS8363 [CAN8667420.1]
  DADRRU1EN2_LOCUS12133 [CAN8678822.1]
CBMnc+CBM22+CBM22+GH10
  DADRRU1EN1_LOCUS1195 [CAN8672441.1]
  DADRRU1EN2_LOCUS1106 [CAN8652347.1]
CBMnc+CBMnc
  DADRRU1EN1_LOCUS13960 [CAN8719564.1]
  DADRRU1EN1_LOCUS1653 [CAN8673816.1]
  DADRRU1EN2_LOCUS1577 [CAN8653712.1]
  DADRRU1EN1_LOCUS15256 [CAN8724564.1]
  DADRRU1EN2_LOCUS14006 [CAN8687127.1]
  DADRRU1EN1_LOCUS14204 [CAN8720371.1]
  DADRRU1EN2_LOCUS14243 [CAN8688075.1]
CBMnc+GH10
  DADRRU1EN2_LOCUS18496 [CAN8705824.1]
  DADRRU1EN2_LOCUS23965 [CAN8727576.1]
CBMnc+GH10+CBMnc+GH10
  DADRRU1EN2_LOCUS23245 [CAN8725264.1]
CBMnc+GH51
  DADRRU1EN2_LOCUS18942 [CAN8707348.1]